EMBL GEMs Shewanella sediminis HAW EB3: Transport
Organism: Shewanella sediminis HAW EB3
73 reactions and 61 genes.
The model file names no subsystems; reactions are grouped by the subsystem or pathway that their identifiers have in BiGG, VMH, KEGG or MetaCyc, so a group may be only a fragment of its pathway.

1. 2 Phosphoglycolate transport inout via proton symport
   H+ [extracellular space] + 2-Phosphoglycolate [extracellular space] ⇌ 2-Phosphoglycolate [cytosol] + H+ [cytosol]

2. 4-hydroxy-L-threonine transport
   4-Hydroxy-L-threonine [extracellular space] ⇌ 4-Hydroxy-L-threonine [periplasm]
   Genes: WP_012141915.1 or WP_012142622.1 or WP_012143274.1

3. L arabinitol transport via passive diffusion
   L Arabinitol [extracellular space] ⇌ L Arabinitol [cytosol]

4. N-Acetyl-D-glucosamine transport via PEP:Pyr PTS
   Phosphoenolpyruvate [cytosol] + N-Acetyl-D-glucosamine [extracellular space] → N-Acetyl-D-glucosamine 6-phosphate [cytosol] + Pyruvate [cytosol]
   Genes: WP_012142758.1 and WP_012142759.1 and WP_012142760.1 and WP_012143501.1

5. Adenosine transport in via proton symport
   Adenosine [extracellular space] + H+ [extracellular space] → Adenosine [cytosol] + H+ [cytosol]
   Genes: WP_012143714.1

6. ARB Dabc
   ATP [cytosol] + H2O [cytosol] + D Arabinose [extracellular space] → ADP [cytosol] + H+ [cytosol] + Phosphate [cytosol] + D Arabinose [cytosol]

7. L-arabinose transport via proton symport
   L-Arabinose [extracellular space] + H+ [extracellular space] ⇌ L-Arabinose [cytosol] + H+ [cytosol]
   Genes: WP_012143610.1

8. L aspartate reversible transport via proton symport
   L-Aspartate [extracellular space] + H+ [extracellular space] ⇌ L-Aspartate [cytosol] + H+ [cytosol]
   Genes: WP_012141209.1

9. Cadminum transport out via antiport
   Cadmium [cytosol] + H+ [extracellular space] + Potassium [extracellular space] → H+ [cytosol] + Potassium [cytosol] + Cadmium [extracellular space]
   Genes: WP_012144414.1

10. Citrate transport in via Mn complex
   Citrate [extracellular space] + H+ [extracellular space] + Mn2+ [extracellular space] → Citrate [cytosol] + H+ [cytosol] + Mn2+ [cytosol]

11. Cytosine transport in via proton symport
   Cytosine [extracellular space] + H+ [extracellular space] → Cytosine [cytosol] + H+ [cytosol]
   Genes: WP_012143139.1

12. Crotonobetaine transport in via ABC system
   ATP [cytosol] + H2O [cytosol] + Crotonobetaine [extracellular space] → ADP [cytosol] + Crotonobetaine [cytosol] + H+ [cytosol] + Phosphate [cytosol]

13. Cytidine transport in via proton symport
   Cytidine [extracellular space] + H+ [extracellular space] → Cytidine [cytosol] + H+ [cytosol]
   Genes: WP_012143714.1

14. D-alanine transport via proton symport
   D-Alanine [extracellular space] + H+ [extracellular space] ⇌ D-Alanine [cytosol] + H+ [cytosol]
   Genes: WP_012140933.1 or WP_012141534.1

15. D-serine transport via proton symport
   H+ [extracellular space] + D-Serine [extracellular space] ⇌ H+ [cytosol] + D-Serine [cytosol]
   Genes: WP_012140933.1

16. Iron (II) transport via ABC system
   ATP [cytosol] + H2O [cytosol] + Fe2+ [extracellular space] → ADP [cytosol] + Fe2+ [cytosol] + H+ [cytosol] + Phosphate [cytosol]
   Genes: WP_012141879.1 or WP_012142976.1

17. Iron  III  dicitrate transport via ABC system
   ATP [cytosol] + H2O [cytosol] + 2 Citrate [extracellular space] + Fe3+ [extracellular space] → ADP [cytosol] + 2 Citrate [cytosol] + Fe3+ [cytosol] + H+ [cytosol] + Phosphate [cytosol]
   Genes: WP_012144222.1

18. D-fructose transport via PEP:Pyr PTS
   Phosphoenolpyruvate [cytosol] + D-Fructose [extracellular space] → D-Fructose 1-phosphate [cytosol] + Pyruvate [cytosol]
   Genes: WP_012141072.1 or (WP_012141070.1 and WP_012141072.1 and WP_012141480.1)

19. Fumarate reversible transport via symport
   Fumarate [extracellular space] + H+ [extracellular space] ⇌ Fumarate [cytosol] + H+ [cytosol]
   Genes: WP_012141209.1

20. D galactose transport in via proton symport
   D-Galactose [extracellular space] + H+ [extracellular space] → D-Galactose [cytosol] + H+ [cytosol]
   Genes: WP_012143610.1

21. D-galacturonate transport via proton symport, reversible
   D-Galacturonate [extracellular space] + H+ [extracellular space] ⇌ D-Galacturonate [cytosol] + H+ [cytosol]

22. Gamma butyrobetaine transport in via ABC system
   ATP [cytosol] + H2O [cytosol] + Gamma-butyrobetaine [extracellular space] → ADP [cytosol] + Gamma-butyrobetaine [cytosol] + H+ [cytosol] + Phosphate [cytosol]

23. D-glucose transport via PEP:Pyr PTS
   Phosphoenolpyruvate [cytosol] + D-Glucose [extracellular space] → D-Glucose 6-phosphate [cytosol] + Pyruvate [cytosol]
   Genes: WP_012142758.1 and WP_012142759.1 and WP_012142760.1 and WP_012143501.1

24. D-glucuronate transport via proton symport, reversible
   D-Glucuronate [extracellular space] + H+ [extracellular space] ⇌ D-Glucuronate [cytosol] + H+ [cytosol]

25. L-glutamate transport via ABC system, EC 3.6.3.21
   ATP [cytosol] + H2O [cytosol] + L-Glutamate [extracellular space] → ADP [cytosol] + L-Glutamate [cytosol] + H+ [cytosol] + Phosphate [cytosol]
   Genes: WP_012144095.1 and WP_012144096.1

26. L glutamate transport via proton symport  reversible
   L-Glutamate [extracellular space] + H+ [extracellular space] ⇌ L-Glutamate [cytosol] + H+ [cytosol]
   Genes: WP_012141209.1

27. Na+/glutamate symport
   L-Glutamate [extracellular space] + Sodium [extracellular space] → L-Glutamate [cytosol] + Sodium [cytosol]
   Genes: WP_012141209.1 or WP_012144715.1

28. Glycine betaine transport via proton symport, reversible
   Glycine betaine [extracellular space] + H+ [extracellular space] ⇌ Glycine betaine [cytosol] + H+ [cytosol]
   Genes: WP_012142667.1

29. Hexadecanoate transport via proton symport
   H+ [extracellular space] + Hexadecanoate (n-C16:0) [extracellular space] → H+ [cytosol] + Hexadecanoate (n-C16:0) [cytosol]
   Genes: WP_041421493.1

30. Hexadecanoate transport via proton symport
   H+ [periplasm] + Hexadecanoate (n-C16:0) [periplasm] → H+ [cytosol] + Hexadecanoate (n-C16:0) [cytosol]
   Genes: WP_041421493.1

31. Mercury transport
   Hg2+ [extracellular space] ⇌ Hg2+ [cytosol]

32. L histidine reversible transport via proton symport
   H+ [extracellular space] + L-Histidine [extracellular space] ⇌ H+ [cytosol] + L-Histidine [cytosol]
   Genes: WP_012142126.1

33. Indoleacetaldehyde transport  extracellular
   Indole 3 acetaldehyde [cytosol] ⇌ Indole 3 acetaldehyde [extracellular space]

34. L isoleucine reversible transport via proton symport
   H+ [extracellular space] + L-Isoleucine [extracellular space] ⇌ H+ [cytosol] + L-Isoleucine [cytosol]
   Genes: WP_041421973.1

35. Inositol transport in via proton symport
   H+ [extracellular space] + Myo-Inositol [extracellular space] ⇌ H+ [cytosol] + Myo-Inositol [cytosol]
   Genes: WP_012143610.1

36. Potassium transport via uniport (facilitated diffusion)
   Potassium [extracellular space] → Potassium [cytosol]
   Genes: WP_012142168.1

37. L leucine reversible transport via proton symport
   H+ [extracellular space] + L-Leucine [extracellular space] ⇌ H+ [cytosol] + L-Leucine [cytosol]
   Genes: WP_041421973.1

38. L-leucine transport in via sodium symport
   L-Leucine [periplasm] + Sodium [periplasm] ⇌ L-Leucine [cytosol] + Sodium [cytosol]
   Genes: WP_041421973.1

39. L lysine transport out via proton antiport reversible
   L-Lysine [cytosol] + H+ [extracellular space] → H+ [cytosol] + L-Lysine [extracellular space]
   Genes: WP_012144265.1

40. Malate HNa lactate antiporter
   L-Lactate [cytosol] + Sodium [cytosol] + 2 H+ [extracellular space] + L-Malate [extracellular space] → 2 H+ [cytosol] + L-Malate [cytosol] + L-Lactate [extracellular space] + Sodium [extracellular space]
   Genes: WP_012140825.1

41. L malate reversible transport via proton symport
   H+ [extracellular space] + L-Malate [extracellular space] ⇌ H+ [cytosol] + L-Malate [cytosol]
   Genes: WP_012141209.1

42. MAN1P transport inout via proton symport
   H+ [extracellular space] + D-Mannose 1-phosphate [extracellular space] ⇌ H+ [cytosol] + D-Mannose 1-phosphate [cytosol]

43. Magnesium transport in/out via permease (no H+)
   Magnesium [extracellular space] → Magnesium [cytosol]
   Genes: WP_012141069.1

44. NADH: quinone oxidoreductas, NQR-type
   4 H+ [cytosol] + Sodium [cytosol] + NADH [cytosol] + Ubiquinone-8 [cytosol] → NAD+ [cytosol] + Ubiquinol-8 [cytosol] + 3 H+ [periplasm] + Sodium [periplasm]
   Genes: WP_012143760.1 and WP_012143761.1 and WP_012143762.1 and WP_012143763.1 and WP_012143764.1 and WP_012143765.1

45. Sodium proton antiporter (H:NA is 2)
   Sodium [cytosol] + 2 H+ [extracellular space] → 2 H+ [cytosol] + Sodium [extracellular space]
   Genes: WP_012141483.1 or WP_012142194.1

46. Ammonia ireversible transport (periplasm)
   H+ [periplasm] + Ammonium [periplasm] → H+ [cytosol] + Ammonium [cytosol]
   Genes: WP_012141281.1

47. Nickel transport via ABC system, EC 3.6.3.24
   ATP [cytosol] + H2O [cytosol] + Nickel [extracellular space] → ADP [cytosol] + H+ [cytosol] + Nickel [cytosol] + Phosphate [cytosol]

48. Octadecanoate transport via proton symport
   H+ [extracellular space] + Octadecanoate (n-C18:0) [extracellular space] → H+ [cytosol] + Octadecanoate (n-C18:0) [cytosol]
   Genes: WP_041421493.1

49. Octadecanoate transport via proton symport
   H+ [periplasm] + Octadecanoate (n-C18:0) [periplasm] → H+ [cytosol] + Octadecanoate (n-C18:0) [cytosol]
   Genes: WP_012143371.1

50. Octadecenoate transport via proton symport
   H+ [periplasm] + Octadecenoate (n-C18:1) [periplasm] → H+ [cytosol] + Octadecenoate (n-C18:1) [cytosol]
   Genes: WP_012143371.1

51. Phosphate transport via ABC system, EC 3.6.3.27
   ATP [cytosol] + H2O [cytosol] + Phosphate [extracellular space] → ADP [cytosol] + H+ [cytosol] + 2 Phosphate [cytosol]
   Genes: WP_012141048.1

52. Putrescine transport via ABC system, EC 3.6.3.31
   ATP [cytosol] + H2O [cytosol] + Putrescine [extracellular space] → ADP [cytosol] + H+ [cytosol] + Phosphate [cytosol] + Putrescine [cytosol]
   Genes: WP_012140935.1 and WP_012141410.1 and WP_012141411.1 and WP_012142750.1

53. Agmatine/putrescine antiporter (periplasm)
   Putrescine [cytosol] + Agmatine [periplasm] ⇌ Agmatine [cytosol] + Putrescine [periplasm]

54. QUINtex
   Quinate [extracellular space] ⇌ Quinate [periplasm]

55. Ferredoxin:NAD oxidoreductase ( 2 protons traslocation)
   3 H+ [cytosol] + NAD+ [cytosol] + Ferredoxin (reduced form 4:2) [cytosol] → NADH [cytosol] + 2 H+ [extracellular space] + Ferredoxin (oxidized form 4:2) [cytosol]
   Genes: WP_012142384.1 and WP_012142385.1 and WP_012142386.1 and WP_012142387.1 and WP_012142388.1 and WP_086022466.1

56. L serine reversible transport via proton symport
   H+ [extracellular space] + L-Serine [extracellular space] ⇌ H+ [cytosol] + L-Serine [cytosol]
   Genes: WP_012141205.1

57. Sulfate transport in via proton symport
   H+ [extracellular space] + Sulfate [extracellular space] → H+ [cytosol] + Sulfate [cytosol]
   Genes: WP_012142902.1

58. Sulfur diffusion
   Sulfur [extracellular space] ⇌ Sulfur [cytosol]
   Genes: none (spontaneous)

59. Thymidine transport in via proton symport
   H+ [extracellular space] + Thymidine [extracellular space] → H+ [cytosol] + Thymidine [cytosol]
   Genes: WP_012143714.1

60. Thymine transport inout via proton symport
   H+ [extracellular space] + Thymine [extracellular space] ⇌ H+ [cytosol] + Thymine [cytosol]

61. L threonine reversible transport via proton symport
   H+ [extracellular space] + L-Threonine [extracellular space] ⇌ H+ [cytosol] + L-Threonine [cytosol]
   Genes: WP_012144553.1

62. L tryptophan reversible transport via proton symport
   H+ [extracellular space] + L-Tryptophan [extracellular space] ⇌ H+ [cytosol] + L-Tryptophan [cytosol]
   Genes: WP_012004341.1

63. Tetradecanoate transport via proton symport
   H+ [extracellular space] + Tetradecanoate (n-C14:0) [extracellular space] → H+ [cytosol] + Tetradecanoate (n-C14:0) [cytosol]
   Genes: WP_041421493.1

64. L tyrosine reversible transport via proton symport
   H+ [extracellular space] + L-Tyrosine [extracellular space] ⇌ H+ [cytosol] + L-Tyrosine [cytosol]
   Genes: WP_012140861.1

65. Uracil transport in via proton symport
   H+ [extracellular space] + Uracil [extracellular space] → H+ [cytosol] + Uracil [cytosol]
   Genes: WP_012142787.1

66. L valine reversible transport via proton symport
   H+ [extracellular space] + L-Valine [extracellular space] ⇌ H+ [cytosol] + L-Valine [cytosol]
   Genes: WP_041421973.1

67. D-xylose transport in via proton symport
   H+ [extracellular space] + D-Xylose [extracellular space] → H+ [cytosol] + D-Xylose [cytosol]
   Genes: WP_012143568.1 or WP_012143610.1

68. Citrate transport in via Zn complex
   Citrate [extracellular space] + H+ [extracellular space] + Zinc [extracellular space] → Citrate [cytosol] + H+ [cytosol] + Zinc [cytosol]

69. Zinc transport out via antiport
   Zinc [cytosol] + H+ [extracellular space] + Potassium [extracellular space] → H+ [cytosol] + Potassium [cytosol] + Zinc [extracellular space]
   Genes: WP_012144414.1

70. Formate transport in via proton symport
   Formate [extracellular space] + H+ [extracellular space] → Formate [cytosol] + H+ [cytosol]
   Genes: WP_012142057.1

71. Formate transport via diffusion
   Formate [cytosol] → Formate [extracellular space]
   Genes: WP_012142057.1

72. Nitrite transport in via proton symport, reversible
   H+ [extracellular space] + Nitrite [extracellular space] ⇌ H+ [cytosol] + Nitrite [cytosol]
   Genes: WP_012142297.1

73. Nitrate transport in via nitrite antiport
   Nitrite [cytosol] + Nitrate [extracellular space] → Nitrate [cytosol] + Nitrite [extracellular space]
   Genes: WP_012142297.1

Genes: WP_012141915.1, WP_012142622.1, WP_012143274.1, WP_012142758.1, WP_012142759.1, WP_012142760.1, WP_012143501.1, WP_012143714.1, WP_012143610.1, WP_012141209.1, WP_012144414.1, WP_012143139.1, WP_012140933.1, WP_012141534.1, WP_012141879.1, WP_012142976.1, WP_012144222.1, WP_012142057.1, WP_012141072.1, WP_012141070.1, WP_012141480.1, WP_012144095.1, WP_012144096.1, WP_012144715.1, WP_012142667.1, WP_041421493.1, WP_012142126.1, WP_041421973.1, WP_012142168.1, WP_012144265.1, WP_012140825.1, WP_012141069.1, WP_012143760.1, WP_012143761.1, WP_012143762.1, WP_012143763.1, WP_012143764.1, WP_012143765.1, WP_012141483.1, WP_012142194.1, WP_012141281.1, WP_012142297.1, WP_012143371.1, WP_012141048.1, WP_012140935.1, WP_012141410.1, WP_012141411.1, WP_012142750.1, WP_012142384.1, WP_012142385.1, WP_012142386.1, WP_012142387.1, WP_012142388.1, WP_086022466.1, WP_012141205.1, WP_012142902.1, WP_012144553.1, WP_012004341.1, WP_012140861.1, WP_012142787.1, WP_012143568.1